# Insect hormone biosynthesis - Tenebrio molitor (yellow mealworm)
KEGG pathway tmol00981
Organism: Tenebrio molitor (yellow mealworm) (Eukaryotes > Animals > Insects > Coleoptera)
Genes are placed on KEGG's reference pathway by orthology. The organism may not use every step.
Only part of this genome's gene assignments is listed here.
Class: Metabolism > Metabolism of terpenoids and polyketides

## Molting hormone biosynthesis, insects, 2,22,25-trideoxyecdysone => ecdysone => 20-hydroxyecdysone (module M01013, complete in this genome)
(1) 2,22,25-Trideoxyecdysone <=> 2,22-Dideoxyecdysone (R08133, EC 1.14.-.-). Catalysed by ecdysteroid 25-hydroxylase: phtm (138125301).
(2) 2,22-Dideoxyecdysone => 2-Deoxyecdysone. 2,22-Dideoxyecdysone + Oxygen + 2 Reduced adrenal ferredoxin + 2 H+ <=> 2-Deoxyecdysone + 2 Oxidized adrenal ferredoxin + H2O (R08134, EC 1.14.15.44). Catalysed by 3-dehydro-2,22-dideoxyecdysone 22-hydroxylase: 138130080.
(3) 2-Deoxyecdysone <=> Ecdysone (R08135, EC 1.14.-.-). Catalysed by ecdysteroid 2-hydroxylase: 138131561.
(4) Ecdysone => 20-Hydroxyecdysone. Ecdysone + Reduced acceptor + Oxygen <=> 20-Hydroxyecdysone + Acceptor + H2O (R02374, EC 1.14.99.22). Catalysed by ecdysone 20-monooxygenase: shd (138136749).

## Juvenile hormone biosynthesis, insects, farnesyl-PP => juvenile hormone III (module M01047, complete in this genome)
(1) trans,trans-Farnesyl diphosphate => (2E,6E)-Farnesol. Reaction R08144.
(2) (2E,6E)-Farnesol => 2-trans,6-trans-Farnesal. (2E,6E)-Farnesol + NADP+ <=> 2-trans,6-trans-Farnesal + NADPH + H+ (R03264, EC 1.1.1.216). Catalysed by NADP+-dependent farnesol dehydrogenase: 138123820, 138123859, 138123889, 138127936, 138128760, 138129205, 138129782, 138129904, 138129943, 138129944, 138129949, 138136251, 138136258.
(3) 2-trans,6-trans-Farnesal => Farnesoic acid. 2-trans,6-trans-Farnesal + NAD+ + H2O <=> Farnesoic acid + NADH + H+ (R08146, EC 1.2.1.3). Catalysed by aldehyde dehydrogenase (NAD+): 138137522, 138138888.
(4) Farnesoic acid => Methyl farnesoate. Reaction R08147.
(5) Methyl farnesoate => Juvenile hormone III. Methyl farnesoate + [Reduced NADPH---hemoprotein reductase] + Oxygen <=> Juvenile hormone III + [Oxidized NADPH---hemoprotein reductase] + H2O (R08148, EC 1.14.14.127). Catalysed by methyl farnesoate epoxidase / farnesoate epoxidase: 138125021.
(6) From the product of step 3: Farnesoic acid => Juvenile hormone III acid. Farnesoic acid + [Reduced NADPH---hemoprotein reductase] + Oxygen <=> Juvenile hormone III acid + [Oxidized NADPH---hemoprotein reductase] + H2O (R10925, EC 1.14.14.128). Catalysed by methyl farnesoate epoxidase / farnesoate epoxidase: 138125021.
(7) Juvenile hormone III acid => Juvenile hormone III. Reaction R08151.

## Further reactions
  Juvenile hormone III acid => (10S)-Juvenile hormone III acid diol. Juvenile hormone III acid + H2O <=> (10S)-Juvenile hormone III acid diol (R08152). Catalysed by juvenile hormone epoxide hydrolase: Tcjheh-r4 (138122116), 138122409.
  Juvenile hormone III => (10S)-Juvenile hormone III diol. Juvenile hormone III + H2O <=> (10S)-Juvenile hormone III diol (R08153). Catalysed by juvenile hormone epoxide hydrolase: Tcjheh-r4, 138122409.
  20-Hydroxyecdysone <=> 20,26-Dihydroxyecdysone (R08143, EC 1.14.-.-). Catalysed by 26-hydroxylase: Cyp18a1 (138125300).
  7-Dehydrocholesterol <=> 14alpha-Hydroxy-5beta-cholest-7-ene-3,6-dione (R08132). Catalysed by cytochrome P450 family 307 subfamily A: 138129588.
  14alpha-Hydroxy-5beta-cholest-7-ene-3,6-dione <=> 2,22-Dideoxy-3-dehydroecdysone (R08136, EC 1.14.-.-). Catalysed by ecdysteroid 25-hydroxylase: phtm.
  2,22-Dideoxy-3-dehydroecdysone => 3-Dehydro-2-deoxyecdysone. 2,22-Dideoxy-3-dehydroecdysone + Oxygen + 2 Reduced adrenal ferredoxin + 2 H+ <=> 3-Dehydro-2-deoxyecdysone + 2 Oxidized adrenal ferredoxin + H2O (R08138, EC 1.14.15.44). Catalysed by 3-dehydro-2,22-dideoxyecdysone 22-hydroxylase: 138130080.
  3-Dehydro-2-deoxyecdysone <=> 3-Dehydroecdysone (R08139, EC 1.14.-.-). Catalysed by ecdysteroid 2-hydroxylase: 138131561.

## Modules complete in this genome
  Molting hormone biosynthesis, insects, 2,22,25-trideoxyecdysone => ecdysone => 20-hydroxyecdysone (M01013)
  Juvenile hormone biosynthesis, insects, farnesyl-PP => juvenile hormone III (M01047)
